Response to submergence

Organism: Oryza nivara
Source: Plant Reactome R-ONI-9030860; GO: response to water (GO:0009415)

Inferred computationally, by protein orthology, from the curated rice pathway; names of forms and residue numbers follow that pathway's proteins.

Parent pathway: Responses to stimuli: abiotic stimuli and stresses
Contains the pathways:
- Underwater shoot and internode elongation

Members (sub-pathways included) (5): ONIVA06G12750, ONIVA08G22610, ONIVA09G04180, ONIVA09G04210, ONIVA12G03540